L-histidine biosynthesis in Rhodonellum psychrophilum GCM71 = DSM 17998

Class: Amino-acid biosynthesis. Proteins placed by automatic annotation (unreviewed entries).

Sub-pathway: L-histidine from 5-phospho-alpha-D-ribose 1-diphosphate
Step 1 of 9: ATP phosphoribosyltransferase (EC 2.4.2.17). Genes: hisG (P872_10915, U5BYI0)
  1-(5-phospho-beta-D-ribosyl)-ATP + diphosphate = 5-phospho-alpha-D-ribose 1-diphosphate + ATP [RHEA:18473]
Step 3 of 9: phosphoribosyl-AMP cyclohydrolase (EC 3.5.4.19); phosphoribosyl-ATP diphosphatase (EC 3.6.1.31). Genes: hisI (P872_15615, U5C320)
  1-(5-phospho-beta-D-ribosyl)-5'-AMP + H2O = 1-(5-phospho-beta-D-ribosyl)-5-[(5-phospho-beta-D-ribosylamino)methylideneamino]imidazole-4-carboxamide [RHEA:20049]
  1-(5-phospho-beta-D-ribosyl)-ATP + H2O = 1-(5-phospho-beta-D-ribosyl)-5'-AMP + diphosphate + H(+) [RHEA:22828]
Step 4 of 9: 1-(5-phosphoribosyl)-5-[(5-phosphoribosylamino)methylideneamino]imidazole-4-carboxamide isomerase (EC 5.3.1.16). Genes: hisA (P872_02100, U5C6N4), hisA (P872_15605, U5C7M0)
  1-(5-phospho-beta-D-ribosyl)-5-[(5-phospho-beta-D-ribosylamino)methylideneamino]imidazole-4-carboxamide = 5-[(5-phospho-1-deoxy-D-ribulos-1-ylimino)methylamino]-1-(5-phospho-beta-D-ribosyl)imidazole-4-carboxamide [RHEA:15469]
Step 5 of 9: imidazole glycerol-phosphate synthase (EC 4.3.2.10). Genes: hisF (P872_15610, U5C2B7)
  5-[(5-phospho-1-deoxy-D-ribulos-1-ylimino)methylamino]-1-(5-phospho-beta-D-ribosyl)imidazole-4-carboxamide + L-glutamine = D-erythro-1-(imidazol-4-yl)glycerol 3-phosphate + 5-amino-1-(5-phospho-beta-D-ribosyl)imidazole-4-carboxamide + L-glutamate + H(+) [RHEA:24793]
Step 5 of 9: imidazole glycerol-phosphate synthase (EC 4.3.2.10); glutaminase (EC 3.5.1.2). Genes: hisH (P872_15600, U5C5J8)
  5-[(5-phospho-1-deoxy-D-ribulos-1-ylimino)methylamino]-1-(5-phospho-beta-D-ribosyl)imidazole-4-carboxamide + L-glutamine = D-erythro-1-(imidazol-4-yl)glycerol 3-phosphate + 5-amino-1-(5-phospho-beta-D-ribosyl)imidazole-4-carboxamide + L-glutamate + H(+) [RHEA:24793]
  L-glutamine + H2O = L-glutamate + NH4(+) [RHEA:15889]
Step 6 of 9: imidazoleglycerol-phosphate dehydratase (EC 4.2.1.19); histidinol-phosphatase (EC 3.1.3.15). Genes: hisB (P872_10895, U5BST7)
  D-erythro-1-(imidazol-4-yl)glycerol 3-phosphate = 3-(imidazol-4-yl)-2-oxopropyl phosphate + H2O [RHEA:11040]
  L-histidinol phosphate + H2O = L-histidinol + phosphate [RHEA:14465]
Step 7 of 9: histidinol-phosphate transaminase (EC 2.6.1.9). Genes: hisC (P872_10900, U5BTU9)
  L-histidinol phosphate + 2-oxoglutarate = 3-(imidazol-4-yl)-2-oxopropyl phosphate + L-glutamate [RHEA:23744]
Step 9 of 9: histidinol dehydrogenase (EC 1.1.1.23). Genes: hisD (P872_10905, U5BKG7)
  L-histidinol + 2 NAD(+) + H2O = L-histidine + 2 NADH + 3 H(+) [RHEA:20641]
